Serratia marcescens WVU-006
===========================

Carbohydrate-active enzymes of this genome, by CAZy family (locus or protein name [GenBank protein]).
Taxonomy ID: 615
Lineage: cellular organisms; Bacteria; Pseudomonadati; Pseudomonadota; Gammaproteobacteria; Enterobacterales; Yersiniaceae; Serratia
Glycoside Hydrolases (GH) in 43 proteins; GlycosylTransferases (GT) in 50 proteins; Carbohydrate Esterases (CE) in 3 proteins; Auxiliary Activitys (AA) in 2 proteins; Carbohydrate-Binding Modules (CBM) in 12 proteins

GH1
  FG171_02455 [QDI36323.1]
  FG171_03830 [QDI36584.1]
  FG171_00495 (AscB) [QDI35972.1]
  FG171_12375 [QDI38161.1]
GH2
  FG171_16050 [QDI38835.1]
GH3
  FG171_06630 (BglX) [QDI37092.1]
  FG171_09555 (NagZ) [QDI37643.1]
  FG171_11310 [QDI37967.1]
GH4
  FG171_23230 [QDI40154.1]
GH8
  FG171_00610 (BcsZ) [QDI35993.1]
GH13
  FG171_02290 (TreC) [QDI36292.1]
  FG171_06750 (AmyA) [QDI37113.1]
GH18
  FG171_00545 [QDI35980.1]
  FG171_13615 [QDI38388.1]
GH18+CBM12
  FG171_05800 [QDI36940.1]
GH18+CBM5
  FG171_17900 [QDI39165.1]
GH20
  FG171_05845 [QDI36949.1]
  FG171_02310 [QDI36296.1]
GH23
  FG171_18810 (MltF) [QDI40628.1]
  FG171_21515 [QDI39834.1]
  FG171_20855 (MltC) [QDI39715.1]
  FG171_10615 [QDI40543.1]
  FG171_03040 (SltY) [QDI40477.1]
GH23+CBM50+CBM50
  FG171_04170 (MltD) [QDI36637.1]
GH24
  FG171_08235 [QDI37392.1]
  FG171_04030 [QDI36618.1]
  FG171_21555 [QDI39842.1]
GH31
  FG171_18560 [QDI39290.1]
GH32
  FG171_10340 [QDI37790.1]
  FG171_21460 [QDI40654.1]
GH73
  FG171_14740 (FlgJ) [QDI38598.1]
GH77
  FG171_23445 (MalQ) [QDI40197.1]
GH102
  FG171_19695 (MltA) [QDI39497.1]
GH103
  FG171_13760 [QDI40568.1]
  FG171_17505 (MltB) [QDI39099.1]
GH186
  FG171_09270 (MdoG) [QDI37588.1]
GHnc
  FG171_15230 [QDI38686.1]
  FG171_09470 (MltG) [QDI37626.1]
GT1
  FG171_03200 [QDI40480.1]
GT2
  FG171_10730 (ArnC) [QDI37859.1]
  FG171_00600 (BcsA) [QDI35991.1]
  FG171_07815 [QDI37314.1]
  FG171_09275 (MdoH) [QDI37589.1]
  FG171_11840 [QDI38065.1]
  FG171_14365 [QDI38527.1]
  FG171_14375 [QDI38529.1]
  FG171_15960 [QDI38819.1]
  FG171_24320 [QDI40358.1]
  FG171_14360 [QDI38526.1]
  FG171_14385 [QDI38531.1]
  FG171_14050 [QDI38468.1]
  FG171_24360 [QDI40366.1]
GT4
  FG171_07755 [QDI37303.1]
  FG171_07830 [QDI37317.1]
  FG171_07730 [QDI37298.1]
  FG171_07750 [QDI37302.1]
  FG171_24310 [QDI40356.1]
  FG171_24345 [QDI40363.1]
  FG171_24340 [QDI40362.1]
  FG171_14380 [QDI38530.1]
GT4+GT4
  FG171_07835 [QDI37318.1]
GT5
  FG171_23485 (GlgA) [QDI40205.1]
GT9
  FG171_05510 (RfaQ) [QDI36890.1]
  FG171_24325 [QDI40359.1]
  FG171_24350 [QDI40364.1]
  FG171_24305 (RfaC) [QDI40355.1]
  FG171_24300 (RfaF) [QDI40354.1]
  FG171_24335 (RfaQ) [QDI40361.1]
GT19
  FG171_19520 (LpxB) [QDI39463.1]
GT20
  FG171_02530 (fragment) [QDI36338.1]
GT26
  FG171_00720 (RffM) [QDI36014.1]
GT28
  FG171_03460 (MurG) [QDI36513.1]
GT30
  FG171_24355 [QDI40365.1]
GT35
  FG171_23450 (MalP) [QDI40198.1]
  FG171_23480 [QDI40204.1]
GT51
  FG171_20575 (MrcB) [QDI39662.1]
  FG171_19620 (PbpC) [QDI39482.1]
  FG171_21985 (MtgA) [QDI39922.1]
  FG171_23335 (MrcA) [QDI40175.1]
GT56
  FG171_00710 [QDI36012.1]
GT83
  FG171_10745 (ArnT) [QDI37861.1]
GT84+GH189+GH94
  FG171_00410 [QDI35957.1]
GT119
  FG171_03455 (FtsW) [QDI36512.1]
  FG171_05655 (MrdB) [QDI36918.1]
GT120
  FG171_00715 (WzyE) [QDI36013.1]
GT121
  FG171_24315 [QDI40357.1]
  FG171_05515 [QDI36891.1]
GTnc
  FG171_11845 [QDI38066.1]
CE4
  FG171_05535 (PuuE) [QDI36895.1]
CE9
  FG171_05815 (NagA) [QDI36943.1]
CE11
  FG171_03490 (LpxC) [QDI36519.1]
AA10
  FG171_17910 [QDI39167.1]
AA10+CBM73
  FG171_05185 (GbpA) [QDI36828.1]
CBM34+GH13
  FG171_04835 (MalZ) [QDI36763.1]
CBM48+GH13
  FG171_23495 (GlgX) [QDI40207.1]
  FG171_23500 (GlgB) [QDI40208.1]
CBM50
  FG171_03780 (NlpD) [QDI36576.1]
  FG171_14195 (LysM) [QDI38496.1]
  FG171_13855 (MepM) [QDI38432.1]
  FG171_20060 [QDI39564.1]
CBM50+CBM50
  FG171_01745 (AmiB) [QDI36190.1]